Organism: Humulus lupulus
Source: HopCyc enzyme list, placed on PMN pathways by enzyme name (computationally predicted pathway/genome database)

Reactions in order:
1. an [HPr protein]-Nπ-phospho-L-histidine [in] + D-mannopyranose [out] => D-mannopyranose 6-phosphate [in] + an [HPr]-L-histidine [in] (EC 2.7.1.191; location: inner membrane (sensu Gram-negative Bacteria))
   no enzyme is linked to this step in the database
2. D-mannopyranose 6-phosphate <=> β-D-fructofuranose 6-phosphate (EC 5.3.1.8)
   enzyme: mannose-6-phosphate isomerase, encoded by 001089F.G2

Genes (1): 001089F.G2

This is the pathway D-mannose degradation

Identifier: MANNCAT-PWY
Pathway class: D-Mannose-Degradation
Linked pathways: β-D-fructofuranose 6-phosphate -> glycolysis II (from fructose 6-phosphate)
Evidence in the reference record: experimental

Summary (from the reference record of this pathway):
Note: The existence of this pathway has been computationally predicted in more than one plant species. The set of predicted target species can be identified by clicking on the computer icon in the upper right corner of the pathway page and reading the CURATOR11 references. Preliminary reviews by PMN curators, based on various criteria, indicate that the pathway might be relevant in the predicted target species. Nevertheless, experimental evidence to support the existence of this pathway in these species was not found through a literature scan. General Information: There is no convincing evidence for the occurence of free mannose in plants other than during the breakdown of reserve mannans of seeds and the storage mannans of certain vegetative organs. Release of free mannose from storage polymers requires the cooperative activity of α-glycosidases, β-mannanases and β-mannosidases (for review, see ). Nevertheless, D-mannose is a common constituent of carbohydrates and glycoproteins in the cell wall. Following a study of two hexokinases (HKs) in spinach (hexokinases I and II), which were shown to have very low apparent Km values for mannose and high mannokinase activity, it was postulated that those enzymes might contribute to an apparent lack of free mannose in green leaves. In general, mannose is transported into the cell and phosphorylated by HK with an efficiency comparable to glucose. However, the metabolism of α-D-mannose 6-phosphate by either hexose phosphate isomerase (as depicted in this pathway; EC 5.3.1.8) or hexose-6-phosphate dehydrogenase is inefficient (for review, see [PMID 7827498]).
